AGORA2 Lactobacillus agilis UMNLA4: Ubiquinone and other terpenoid-quinone biosynthesis
Organism: Lactobacillus agilis UMNLA4
15 reactions and 2 genes.
Reactions are grouped by the subsystem they have in other AGORA2 strains.

1. Hydroxybenzoate octaprenyltransferase (HBZOPT), EC 2.5.1.39
   4-hydroxybenzoate + all-trans-Octaprenyl diphosphate => 3-Octaprenyl-4-hydroxybenzoate + Diphosphate  (cytoplasm)

2. Octaprenyl-hydroxybenzoate decarboxylase (OPHBDC), EC 4.1.1.-
   3-Octaprenyl-4-hydroxybenzoate + H+ => 2-Octaprenylphenol + CO2  (cytoplasm)

3. 2-Octaprenylphenol hydroxylase (anaerobic) (OPHHX3)
   2-Octaprenylphenol + 2 ATP + 3 H2O + NAD+ => 2-Octaprenyl-6-hydroxyphenol + 2 ADP + 3 H+ + NADH + 2 phosphate  (cytoplasm)

4. 2-octaprenyl-6-hydroxyphenol methylase (OHPHM), EC 2.1.1.222, 2.1.1.64
   2-Octaprenyl-6-hydroxyphenol + S-Adenosyl-L-methionine => 2-Octaprenyl-6-methoxyphenol + S-Adenosyl-L-homocysteine + H+  (cytoplasm)

5. 2-octaprenyl-6-methoxyphenol hydroxylase (anaerobic) (OMPHHX3), EC 1.14.13.-
   2-Octaprenyl-6-methoxyphenol + 2 ATP + 3 H2O + NAD+ => 2-Octaprenyl-6-methoxy-1,4-benzoquinol + 2 ADP + 3 H+ + NADH + 2 phosphate  (cytoplasm)

6. 2-Octaprenyl-6-methoxy-benzoquinol methylase (OMBZLM), EC 2.1.1.201
   2-Octaprenyl-6-methoxy-1,4-benzoquinol + S-Adenosyl-L-methionine => 2-Octaprenyl-3-methyl-6-methoxy- 1,4-benzoquinol + S-Adenosyl-L-homocysteine + H+  (cytoplasm)

7. 2-Octaprenyl-3-methyl-6-methoxy-1,4-benzoquinol hydroxylase (anaerobic) (OMMBLHX3), EC 1.14.13.-
   2-Octaprenyl-3-methyl-6-methoxy- 1,4-benzoquinol + 2 ATP + 3 H2O + NAD+ => 2-Octaprenyl-3-methyl-5-hydroxy-6-methoxy-1,4-benzoquinol + 2 ADP + 3 H+ + NADH + 2 phosphate  (cytoplasm)

8. 3-Dimethylubiquinonol 3-methyltransferase (DMQMT), EC 2.1.1.64
   2-Octaprenyl-3-methyl-5-hydroxy-6-methoxy-1,4-benzoquinol + S-Adenosyl-L-methionine => S-Adenosyl-L-homocysteine + H+ + Ubiquinol-8  (cytoplasm)

9. S-adenosylmethione:2-demthylmenaquinone methyltransferase (menaquinone 7), reversed (AMMQT7rev), EC 2.1.1.163
   S-Adenosyl-L-homocysteine + H+ + Menaquinone 7 => 2-Demethylmenaquinone 7 + S-Adenosyl-L-methionine  (cytoplasm)

10. 1,4-dihydroxy-2-naphthoate polyprenyltransferase (DHNAOT7), EC 2.5.1.74
   2-Demethylmenaquinone 7 + CO2 + NADH + Diphosphate => 1,4-Dihydroxy-2-naphthoate + all-trans-Heptaprenyl diphosphate + NAD+  (cytoplasm)

11. 1,4-dihydroxy-2-naphthoate octaprenyltransferase (DHNAOT4), EC 2.5.1.74
   1,4-Dihydroxy-2-naphthoate + H+ + all-trans-Octaprenyl diphosphate => 2-Demethylmenaquinol 8 + CO2 + Diphosphate  (cytoplasm)

12. S-adenosylmethione:2-demthylmenaquinone methyltransferase (menaquinone 8) (AMMQT8)
   2-Demethylmenaquinone 8 + S-Adenosyl-L-methionine => S-Adenosyl-L-homocysteine + H+ + Menaquinone 8  (cytoplasm)

13. o-succinylbenzoate-CoA ligase (SUCBZL), EC 6.2.1.26
   ATP + CoA + o-Succinylbenzoate => AMP + Diphosphate + O-Succinylbenzoyl-CoA  (cytoplasm)
   Genes: AYP72_RS08775

14. 1,4-dihydroxy-2-naphthoyl-CoA synthase (DHNAS)
   H+ + O-Succinylbenzoyl-CoA => 1,4-Dihydroxy-2-naphthoyl-CoA + H2O  (cytoplasm)
   Genes: AYP72_RS08770

15. naphthoate synthase (NPHS), EC 4.1.3.36
   O-Succinylbenzoyl-CoA => CoA + 1,4-Dihydroxy-2-naphthoate  (cytoplasm)
   Genes: AYP72_RS08770